Inhibition of replication initiation of damaged DNA by RB1/E2F1

Organism: Plasmodium falciparum
Source: Reactome R-PFA-113501

Inferred computationally, by protein orthology, from the curated human pathway; names of forms and residue numbers follow that pathway's proteins.

Parent pathway: E2F mediated regulation of DNA replication

References, PMID: 14527418, 17991896

Steps:

(1) Detection of damage during initiation of DNA synthesis in S-phase
Reaction: RNA primer-DNA primer:origin duplex → DNA polymerase alpha:primase + RNA primer-DNA primer:origin duplex with DNA damage
Compartment: nucleoplasm
Where:
  RNA primer-DNA primer:origin duplex = complex of RNA primer:origin duplex:DNA polymerase alpha:primase complex, DNA primer
  RNA primer:origin duplex:DNA polymerase alpha:primase complex = complex of DNA polymerase alpha:primase, RNA primer, ARS
  DNA polymerase alpha:primase = complex of PRIM1:PRIM2, POLA1 (PF3D7_0411900), POLA2 (PF3D7_1463300)
  PRIM1:PRIM2 = complex of PRIM1 (PF14_0366), PRIM2 (PF3D7_0910900)
  RNA primer-DNA primer:origin duplex with DNA damage = complex of DNA primer, RNA primer:origin duplex with DNA damage
References, PMID: 14766746, 19896182, 19661920, 17699597
Follows, from another pathway: The polymerase component of DNA polymerase alpha:primase synthesizes a 20-nucleotide primer at the origin (in DNA replication initiation)

Genes (4): PF14_0366, PF3D7_0411900, PF3D7_0910900, PF3D7_1463300